Type V secretion system in Zunongwangia profunda SM-A87

Genome GCF_000023465.1 (Bacteroidota); 1 of 4 orthologous groups present.

- TamB, Autotransporter translocation and assembly protein TamB (COG2911): ZPR_RS09880 (WP_013071510.1, 1670 aa), ZPR_RS13055 (WP_013072171.1, 1472 aa)
Not found in this genome: FhaC (COG2831), Hia (COG5295), EstA (COG5571)
